5-methoxycarbonylmethyl-2-thiouridine-tRNA biosynthesis in Aspergillus brasiliensis CBS 101740

Class: tRNA modification. Proteins placed by automatic annotation (unreviewed entries).

Member: molybdopterin synthase sulfurtransferase (EC 2.8.1.11); molybdopterin-synthase adenylyltransferase (EC 2.7.7.80). Genes: uba4 (ASPBRDRAFT_50116, A0A1L9UZP7)
  [molybdopterin-synthase sulfur-carrier protein]-C-terminal Gly-Gly-AMP + S-sulfanyl-L-cysteinyl-[cysteine desulfurase] + AH2 = [molybdopterin-synthase sulfur-carrier protein]-C-terminal-Gly-aminoethanethioate + L-cysteinyl-[cysteine desulfurase] + A + AMP + 2 H(+) [RHEA:48612]
  [molybdopterin-synthase sulfur-carrier protein]-C-terminal Gly-Gly + ATP + H(+) = [molybdopterin-synthase sulfur-carrier protein]-C-terminal Gly-Gly-AMP + diphosphate [RHEA:43616]
Member: tRNA carboxymethyluridine synthase (EC 2.3.1.311). Genes: ASPBRDRAFT_58063 (A0A1L9UAR9)
  uridine(34) in tRNA + acetyl-CoA + S-adenosyl-L-methionine + H2O = 5-(carboxymethyl)uridine(34) in tRNA + 5'-deoxyadenosine + L-methionine + CoA + 2 H(+) [RHEA:61020]
Other members. Genes: ASPBRDRAFT_132588 (A0A1L9UBN7), ASPBRDRAFT_57754 (A0A1L9UC03), ASPBRDRAFT_196867 (A0A1L9UI28), NCS6 (ASPBRDRAFT_120200, A0A1L9UTR5), ASPBRDRAFT_193854 (A0A1L9UU82), NCS2 (ASPBRDRAFT_25040, A0A1L9V0E5), ASPBRDRAFT_37447 (A0A1L9V2W2)
